FAD biosynthesis in Primorskyibacter flagellatus

Class: Cofactor biosynthesis. Proteins placed by automatic annotation (unreviewed entries).

Sub-pathway: FAD from FMN
Step 1 of 1: FAD synthase (EC 2.7.7.2). Genes: SAMN06295998_11648 (A0A1W2DPZ6)
  FMN + ATP + H(+) = FAD + diphosphate [RHEA:17237]
Step 1 of 1: FAD synthase (EC 2.7.7.2); riboflavin kinase (EC 2.7.1.26). Genes: SAMN06295998_103113 (A0A1W2AMH7)
  FMN + ATP + H(+) = FAD + diphosphate [RHEA:17237]
  riboflavin + ATP = FMN + ADP + H(+) [RHEA:14357]
